A KEGG organism pathway
Organism: Glutamicibacter arilaitensis (Prokaryotes > Bacteria > Actinomycetota > Glutamicibacter)
Derived from the reference map by orthology, which does not show that the pathway is active here.

## Reaction sequence 1
1. Acetyl-CoA + Oxaloacetate <=> Citrate. Citrate + CoA <=> Acetyl-CoA + H2O + Oxaloacetate (R00351, EC 2.3.3.1, 2.3.3.5). Catalysed by citrate synthase: gltA (AARI_21760); 2-methylcitrate synthase: prpC (AARI_11690).
2. Citrate <=> Isocitrate. Citrate <=> cis-Aconitate + H2O (R01325, EC 4.2.1.3). Catalysed by aconitate hydratase A / 2-methylisocitrate dehydratase: acn (AARI_19990). Then: Isocitrate <=> cis-Aconitate + H2O (R01900, EC 4.2.1.3). Catalysed by aconitate hydratase A / 2-methylisocitrate dehydratase: acn. Alternatively: Citrate <=> Isocitrate (R01324, EC 4.2.1.3). Catalysed by aconitate hydratase A / 2-methylisocitrate dehydratase: acn.
3. Isocitrate => 2-Oxoglutarate. Isocitrate + NADP+ <=> Oxalosuccinate + NADPH + H+ (R01899, EC 1.1.1.42). Catalysed by isocitrate dehydrogenase: icd (AARI_06450). Then: Oxalosuccinate <=> 2-Oxoglutarate + CO2 (R00268, EC 1.1.1.42). Catalysed by isocitrate dehydrogenase: icd. Alternatively: Isocitrate + NADP+ <=> 2-Oxoglutarate + CO2 + NADPH + H+ (R00267, EC 1.1.1.42). Catalysed by isocitrate dehydrogenase: icd.
4. 2-Oxoglutarate + Enzyme N6-(lipoyl)lysine => [Dihydrolipoyllysine-residue succinyltransferase] S-succinyldihydrolipoyllysine. 2-Oxoglutarate + Thiamin diphosphate <=> 3-Carboxy-1-hydroxypropyl-ThPP + CO2 (R00621, EC 1.2.4.2). Catalysed by multifunctional 2-oxoglutarate metabolism enzyme: sucA (AARI_12350). Then: 3-Carboxy-1-hydroxypropyl-ThPP + Enzyme N6-(lipoyl)lysine <=> [Dihydrolipoyllysine-residue succinyltransferase] S-succinyldihydrolipoyllysine + Thiamin diphosphate (R03316, EC 1.2.4.2). Catalysed by multifunctional 2-oxoglutarate metabolism enzyme: sucA. Alternatively: 2-Oxoglutarate + Enzyme N6-(lipoyl)lysine <=> [Dihydrolipoyllysine-residue succinyltransferase] S-succinyldihydrolipoyllysine + CO2 (R01700, EC 1.2.4.2). Catalysed by multifunctional 2-oxoglutarate metabolism enzyme: sucA.
5. [Dihydrolipoyllysine-residue succinyltransferase] S-succinyldihydrolipoyllysine <=> Succinyl-CoA + Enzyme N6-(dihydrolipoyl)lysine. Succinyl-CoA + Enzyme N6-(dihydrolipoyl)lysine <=> CoA + [Dihydrolipoyllysine-residue succinyltransferase] S-succinyldihydrolipoyllysine (R02570, EC 2.3.1.61). Catalysed by multifunctional 2-oxoglutarate metabolism enzyme: sucA.
6. Enzyme N6-(dihydrolipoyl)lysine <=> Enzyme N6-(lipoyl)lysine. Enzyme N6-(dihydrolipoyl)lysine + NAD+ <=> Enzyme N6-(lipoyl)lysine + NADH + H+ (R07618, EC 1.8.1.4). Catalysed by dihydrolipoyl dehydrogenase: lpdA (AARI_20270).
7. Succinyl-CoA <=> Succinate. ATP + Succinate + CoA <=> ADP + Orthophosphate + Succinyl-CoA (R00405, EC 6.2.1.5). Catalysed by succinyl-CoA synthetase alpha subunit: sucD (AARI_05700); succinyl-CoA synthetase beta subunit: sucC (AARI_05690). Alternatively: Succinyl-CoA + Acetate <=> Acetyl-CoA + Succinate (R10343, EC 2.8.3.18). Catalysed by succinyl-CoA:acetate CoA-transferase: cat1 (AARI_33970).
8. Succinate <=> Fumarate. Quinone + Succinate <=> Hydroquinone + Fumarate (R02164, EC 1.3.5.1). Catalysed by succinate dehydrogenase flavoprotein subunit: sdhA (AARI_07210), sdhA (AARI_17970); succinate dehydrogenase iron-sulfur subunit: sdhB (AARI_07200); succinate dehydrogenase cytochrome b subunit: sdhC (AARI_07230); succinate dehydrogenase membrane anchor subunit: sdhD (AARI_07220).
9. Fumarate <=> (S)-Malate. (S)-Malate <=> Fumarate + H2O (R01082, EC 4.2.1.2). Catalysed by fumarate hydratase, class I: AARI_25590; fumarate hydratase, class II: fumC (AARI_07610).
10. (S)-Malate => Oxaloacetate. (S)-Malate + Quinone <=> Oxaloacetate + Hydroquinone (R00361, EC 1.1.5.4). Catalysed by malate dehydrogenase (quinone): mqo (AARI_13630).

## Reaction sequence 2
1. Pyruvate + Thiamin diphosphate => 2-(alpha-Hydroxyethyl)thiamine diphosphate. Pyruvate + Thiamin diphosphate <=> 2-(alpha-Hydroxyethyl)thiamine diphosphate + CO2 (R00014, EC 1.2.4.1). Catalysed by pyruvate dehydrogenase E1 component: aceE (AARI_15320).
2. 2-(alpha-Hydroxyethyl)thiamine diphosphate + Enzyme N6-(lipoyl)lysine <=> [Dihydrolipoyllysine-residue acetyltransferase] S-acetyldihydrolipoyllysine + Thiamin diphosphate (R03270, EC 1.2.4.1). Catalysed by pyruvate dehydrogenase E1 component: aceE.
3. [Dihydrolipoyllysine-residue acetyltransferase] S-acetyldihydrolipoyllysine <=> Acetyl-CoA + Enzyme N6-(dihydrolipoyl)lysine. Acetyl-CoA + Enzyme N6-(dihydrolipoyl)lysine <=> CoA + [Dihydrolipoyllysine-residue acetyltransferase] S-acetyldihydrolipoyllysine (R02569, EC 2.3.1.12). Catalysed by pyruvate dehydrogenase E2 component (dihydrolipoyllysine-residue acetyltransferase): sucB (AARI_20280).
  Alternative to steps 1-3: Pyruvate => Acetyl-CoA. Pyruvate + CoA + NAD+ <=> Acetyl-CoA + CO2 + NADH + H+ (R00209, EC 1.2.1.104). Catalysed by pyruvate dehydrogenase E1 component: aceE; dihydrolipoyl dehydrogenase: lpdA; pyruvate dehydrogenase E2 component (dihydrolipoyllysine-residue acetyltransferase): sucB.
4. Enzyme N6-(dihydrolipoyl)lysine <=> Enzyme N6-(lipoyl)lysine. Reaction R07618 (lpdA), as in step 6 of reaction sequence 1.

## Further reactions
  Oxaloacetate => Phosphoenolpyruvate. GTP + Oxaloacetate <=> GDP + Phosphoenolpyruvate + CO2 (R00431, EC 4.1.1.32). Catalysed by phosphoenolpyruvate carboxykinase (GTP): pckG (AARI_05030).
  Oxaloacetate => Phosphoenolpyruvate. ITP + Oxaloacetate <=> IDP + Phosphoenolpyruvate + CO2 (R00726, EC 4.1.1.32). Catalysed by phosphoenolpyruvate carboxykinase (GTP): pckG.
  Pyruvate => Oxaloacetate. ATP + Pyruvate + HCO3- <=> ADP + Orthophosphate + Oxaloacetate (R00344, EC 6.4.1.1). Catalysed by pyruvate carboxylase: pyc (AARI_11990).

Name of this pathway: Citrate cycle (TCA cycle) - Glutamicibacter arilaitensis
KEGG pathway aai00020
Class: Metabolism > Carbohydrate metabolism

The citrate cycle (TCA cycle, Krebs cycle) is an important aerobic pathway for the final steps of the oxidation of carbohydrates and fatty acids. The cycle starts with acetyl-CoA, the activated form of acetate, derived from glycolysis and pyruvate oxidation for carbohydrates and from beta oxidation of fatty acids. The two-carbon acetyl group in acetyl-CoA is transferred to the four-carbon compound of oxaloacetate to form the six-carbon compound of citrate. In a series of reactions two carbons in citrate are oxidized to CO2 and the reaction pathway supplies NADH for use in the oxidative phosphorylation and other metabolic processes. The pathway also supplies important precursor metabolites including 2-oxoglutarate. At the end of the cycle the remaining four-carbon part is transformed back to oxaloacetate. According to the genome sequence data, many organisms seem to lack genes for the full cycle, but contain genes for specific segments.

## Modules complete in this genome
  Citrate cycle, first carbon oxidation, oxaloacetate => 2-oxoglutarate (M00010)
  Citrate cycle, second carbon oxidation, 2-oxoglutarate => oxaloacetate (M00011)
  Gluconeogenesis, oxaloacetate => fructose-6P (M00003)
  Citrate cycle (TCA cycle, Krebs cycle) (M00009)
  Pyruvate oxidation, pyruvate => acetyl-CoA (M00307)
  Methylcitrate cycle (M00982)
